Organism: Staphylococcus simiae CCM 7213 = CCUG 51256. Proteins placed by automatic annotation (unreviewed entries).

Sub-pathway: FMN from riboflavin (ATP route)
Step 1 of 1: riboflavin kinase (EC 2.7.1.26); FAD synthase (EC 2.7.7.2). Genes: SS7213T_07772 (G5JJA1)
  riboflavin + ATP = FMN + ADP + H(+) [RHEA:14357]
  FMN + ATP + H(+) = FAD + diphosphate [RHEA:17237]

Pathway: FMN biosynthesis (cofactor biosynthesis) in Staphylococcus simiae CCM 7213 = CCUG 51256.
